# Arginine biosynthesis - Vibrio europaeus
KEGG pathway veu00220
Organism: Vibrio europaeus (Prokaryotes > Bacteria > other Gammaproteobacteria > Vibrio)
Genes are placed on KEGG's reference pathway by orthology. The organism may not use every step.
Class: Metabolism > Amino acid metabolism

Ornithine biosynthesis, glutamate => ornithine (module M00028, complete in this genome)
(1) L-Glutamate => N-Acetyl-L-glutamate. Acetyl-CoA + L-Glutamate <=> CoA + N-Acetyl-L-glutamate (R00259, EC 2.3.1.1). Catalysed by argininosuccinate lyase / amino-acid N-acetyltransferase: argH (IXK98_22935); amino-acid N-acetyltransferase: argA (IXK98_12055).
(2) N-Acetyl-L-glutamate => N-Acetyl-L-glutamate 5-phosphate. ATP + N-Acetyl-L-glutamate <=> ADP + N-Acetyl-L-glutamate 5-phosphate (R02649, EC 2.7.2.8). Catalysed by acetylglutamate kinase: argB (IXK98_22945).
(3) N-Acetyl-L-glutamate 5-phosphate => N-Acetyl-L-glutamate 5-semialdehyde. N-Acetyl-L-glutamate 5-semialdehyde + Orthophosphate + NADP+ <=> N-Acetyl-L-glutamate 5-phosphate + NADPH + H+ (R03443, EC 1.2.1.38). Catalysed by N-acetyl-gamma-glutamyl-phosphate reductase: argC (IXK98_22950).
(4) N-Acetyl-L-glutamate 5-semialdehyde => N-Acetylornithine. N-Acetylornithine + 2-Oxoglutarate <=> N-Acetyl-L-glutamate 5-semialdehyde + L-Glutamate (R02283, EC 2.6.1.11). Catalysed by acetylornithine/N-succinyldiaminopimelate aminotransferase: IXK98_09735.
(5) N-Acetylornithine => L-Ornithine. N-Acetylornithine + H2O <=> Acetate + L-Ornithine (R00669, EC 3.5.1.16). Catalysed by acetylornithine deacetylase: argE (IXK98_22955).

Arginine biosynthesis, ornithine => arginine (module M00844, complete in this genome)
(1) Carbamoyl phosphate + L-Ornithine => L-Citrulline. Carbamoyl phosphate + L-Ornithine <=> Orthophosphate + L-Citrulline (R01398, EC 2.1.3.3). Catalysed by ornithine carbamoyltransferase: IXK98_09690, argF (IXK98_22025).
(2) L-Citrulline + L-Aspartate => N-(L-Arginino)succinate. ATP + L-Citrulline + L-Aspartate <=> AMP + Diphosphate + N-(L-Arginino)succinate (R01954, EC 6.3.4.5). Catalysed by argininosuccinate synthase: IXK98_22940.
(3) N-(L-Arginino)succinate => L-Arginine + Fumarate. N-(L-Arginino)succinate <=> Fumarate + L-Arginine (R01086, EC 4.3.2.1). Catalysed by argininosuccinate lyase / amino-acid N-acetyltransferase: argH.

Ornithine-ammonia cycle (module M00978, partly present)
(1) Ammonia => L-Glutamine. ATP + L-Glutamate + Ammonia <=> ADP + Orthophosphate + L-Glutamine (R00253, EC 6.3.1.2). Catalysed by glutamine synthetase: glnA (IXK98_09000).
(2) L-Glutamine => Carbamoyl phosphate. 2 ATP + L-Glutamine + HCO3- + H2O <=> 2 ADP + Orthophosphate + L-Glutamate + Carbamoyl phosphate (R00575, EC 6.3.5.5). Catalysed by carbamoyl-phosphate synthase large subunit: carB (IXK98_21035); carbamoyl-phosphate synthase small subunit: carA (IXK98_21040).
(3) Carbamoyl phosphate => L-Citrulline. Reaction R01398 (IXK98_09690, argF), as in step 1 of module M00844.
(4) L-Citrulline => N-(L-Arginino)succinate. Reaction R01954 (IXK98_22940), as in step 2 of module M00844.
(5) N-(L-Arginino)succinate => L-Arginine. Reaction R01086 (argH), as in step 3 of module M00844.
(6) L-Arginine => CO2 + Ammonia. Reaction R13308. No gene is listed for this step.

Further reactions
* N-Acetyl-L-citrulline => L-Citrulline. N-Acetyl-L-citrulline + H2O <=> Acetate + L-Citrulline (R09107, EC 3.5.1.16). Catalysed by acetylornithine deacetylase: argE.
* L-Glutamate <=> Ammonia. L-Glutamate + NAD+ + H2O <=> 2-Oxoglutarate + Ammonia + NADH + H+ (R00243, EC 1.4.1.2). Catalysed by glutamate dehydrogenase: IXK98_15855.
* L-Arginine <=> L-Citrulline. L-Arginine + H2O <=> L-Citrulline + Ammonia (R00552, EC 3.5.3.6). Catalysed by arginine deiminase: arcA (IXK98_09700), arcA (IXK98_22090).
* L-Glutamine => Ammonia. L-Glutamine + H2O <=> L-Glutamate + Ammonia (R00256, EC 3.5.1.2, 6.3.5.5). Catalysed by glutaminase: glsB (IXK98_10335); carbamoyl-phosphate synthase large subunit: carB; carbamoyl-phosphate synthase small subunit: carA.
* Urea => Ammonia + HCO3-. Urea + 2 H2O <=> HCO3- + 2 Ammonia (R13420, EC 3.5.1.5). Catalysed by urease subunit alpha: ureC (IXK98_03045); urease subunit beta: IXK98_03050; urease subunit gamma: ureA (IXK98_03055).
* 2-Oxoglutarate => L-Glutamate. L-Alanine + 2-Oxoglutarate <=> Pyruvate + L-Glutamate (R00258, EC 2.6.1.2). Catalysed by alanine-synthesizing transaminase: IXK98_18820.
* 2-Oxoglutarate => L-Glutamate. L-Aspartate + 2-Oxoglutarate <=> Oxaloacetate + L-Glutamate (R00355, EC 2.6.1.1). Catalysed by aspartate aminotransferase: IXK98_07800.

Compounds on the reference map, across all species
CO2; Ammonia; L-Glutamate; 2-Oxoglutarate; L-Aspartate; L-Arginine; L-Glutamine; L-Ornithine; Urea; Fumarate; Carbamoyl phosphate; HCO3-; L-Citrulline; N-Acetylornithine; N-Acetyl-L-glutamate; Urea-1-carboxylate; N-Acetyl-L-glutamate 5-semialdehyde; N-(L-Arginino)succinate; N-Acetyl-L-glutamate 5-phosphate; N-Acetyl-L-citrulline; LysW-L-glutamate; LysW-L-glutamyl 5-phosphate; LysW-L-glutamate 5-semialdehyde; LysW-L-ornithine

Modules complete in this genome
* Ornithine biosynthesis, glutamate => ornithine (M00028)
* Arginine biosynthesis, ornithine => arginine (M00844)

Related pathways
* Citrate cycle (TCA cycle); Pyrimidine metabolism; Alanine, aspartate and glutamate metabolism; Arginine and proline metabolism; D-Amino acid metabolism; Nitrogen metabolism
